violdelphin biosynthesis

Organism: Solanum lycopersicum
Source: TomatoCyc table of 20230103 (computationally predicted pathway/genome database)

Steps:
1. UDP-β-L-rhamnose + delphinidin-3-O-β-D-glucoside => delphinidin 3-rutinoside + UDP + H+ (EC 2.4.1.-; RXN-15350)
   no enzyme is linked to this step in the database
2. delphinidin 3-rutinoside + 1-O-4-hydroxybenzoyl-β-D-glucose => delphinidin 3-O-rutinoside-7-O-glucoside + 4-hydroxybenzoate (EC 2.4.1.-; RXN-15351)
   no enzyme is linked to this step in the database
3. delphinidin 3-O-rutinoside-7-O-glucoside + 1-O-4-hydroxybenzoyl-β-D-glucose => delphinidin 3-O-rutinoside-7-O-(6-O-(p-hydroxybenzoyl)-glucoside) + D-glucopyranose (EC 2.3.1.-; RXN-15352)
   enzyme: delphinidin3-rutinoside 7-glucoside acyltransferase, encoded by Solyc04g076120.3, Solyc04g076130.3, Solyc04g077670.3, Solyc10g049210.3, Solyc10g049250.4, Solyc10g049270.2
4. delphinidin 3-O-rutinoside-7-O-(6-O-(p-hydroxybenzoyl)-glucoside) + 1-O-4-hydroxybenzoyl-β-D-glucose => delphinidin 3-O-rutinoside-7-O-(6-O-(4-O-(glucosyl)-oxybenzoyl)-glucoside) + 4-hydroxybenzoate + H+ (EC 2.4.1.-; RXN-15353)
   no enzyme is linked to this step in the database
5. delphinidin 3-O-rutinoside-7-O-(6-O-(4-O-(glucosyl)-oxybenzoyl)-glucoside) + 1-O-4-hydroxybenzoyl-β-D-glucose => violdelphin + D-glucopyranose (EC 2.3.1.-; RXN-15354)
   enzyme: delphinidin 3-O-rutinoside-7-O-(6-O-(4-O-(glucosyl)-oxybenzoyl)-glucoside acyltransferase, encoded by Solyc04g076120.3, Solyc04g076130.3, Solyc04g077670.3, Solyc10g049210.3, Solyc10g049250.4, Solyc10g049270.2

Genes (6): Solyc04g076120, Solyc04g076130, Solyc04g077670, Solyc10g049210, Solyc10g049250, Solyc10g049270

Identifier: PWY-7458
Pathway class: Anthocyanin Biosynthesis
Linked pathways: delphinidin-3-O-β-D-glucoside -> anthocyanin biosynthesis (delphinidin 3-O-glucoside)
Expected taxonomic range: Magnoliopsida
Expected taxonomic range: Magnoliopsida
References: PMID 19554240, 7763601, 17174991, 12353624, 20971893, 22673029, 24179131

Summary (from the reference record of this pathway):
The occurrence of 7-polyacylated anthocyanins as the main pigments inducing blue color(s) in flowers has been reported from various plant families [PMID 19554240]. Many of them are delphinidin derivatives which have been found in the Campanulaceae family, for instance violdelphin (this pathway) [PMID 7763601], campanin [PMID 7763601] and platyconin but also in the Asteracea family where cinerarin dominates and the Goodeniaceae family with Leschenaultia blue anthocyanin 1 as the principal blue flower pigment [PMID 17174991]. The formation and color depth of the blue hues depend on the developmental stage of the sepals during anthesis [PMID 12353624] or the genetic constitution of the plants which in turn reflects the activation and specificities of the involved enzymes. The formation of delphinidin 3-O-rutinoside from delphinidin-3-O-β-D-glucoside is considered the first committed step in the violdelphin biosynthesis followed by the crucial step of the 7-O-glucosylation of the delphinidin 3-rutinoside to yield delphinidin 3-O-rutinoside-7-O-glucoside [PMID 20971893, 22673029]. The anthocyanin 3,7-diglucosides are also the initial point for the biosynthesis of pigments other than delphinidin derivatives (see cyanidin 3,7-diglucoside polyacylation biosynthesis). The noteworthiness of this pathway is the utilization of one acyl-glucose donor, i.e. 1-O-4-hydroxybenzoyl-β-D-glucose by both glucosyltransferases and acetyltransferases which further furnish the delphinidin 7-O-side chain. The donor provides both glucosyl- and p-hydroxybenzoyl groups and in doing so serves as a zwitter donor in the violdelphin biosynthesis [PMID 24179131]. The two acylation steps in the pathway, i.e. the conversion of delphinidin 3-O-rutinoside-7-O-glucoside to delphinidin 3-O-rutinoside-7-O-(6-O-(p-hydroxybenzoyl)-glucoside) and delphinidin 3-O-rutinoside-7-O-(6-O-(4-O-(glucosyl)-oxybenzoyl)-glucoside) to violdelphin have been demonstrated in crude extracts from sepals of Delphinium grandiflorum. Although the cDNA (SCPL2) for the acyl-glucose dependent anthocyanin glucoside(s) acyltransferase was obtained the expression in an recombinant organism failed but its molecular function could be confirmed in vivo in white Delphinium varieties where the gene was absent [PMID 24179131]. Two cDNA's encoding for the acyl-glucose dependent anthocyanin 7-O-(6-O-(p-hydroxybenzoyl)-glucoside) glucosyltransferase catalyzing the conversion of delphinidin 3-O-rutinoside-7-O-(6-O-(p-hydroxybenzoyl)-glucoside) to delphinidin 3-O-rutinoside-7-O-(6-O-(4-O-(glucosyl)-oxybenzoyl)-glucoside) were also isolated, expressed in E. coli and biochemically identified. Both, glucosyltransferase and acyltransferase were localized to the vacuole which coincides with the localization of violdelphin [PMID 24179131] and the occurrence of other enzymes of the pathway [PMID 20971893, 22673029].
